Organism: Botrimarina colliarenosi. Proteins placed by automatic annotation (unreviewed entries).

Member: UDP-3-O-(3-hydroxymyristoyl)glucosamine N-acyltransferase (EC 2.3.1.191). Genes: lpxD (Pla108_35030, A0A5C6A7E4)
  a UDP-3-O-[(3R)-3-hydroxyacyl]-alpha-D-glucosamine + a (3R)-hydroxyacyl-[ACP] = a UDP-2-N,3-O-bis[(3R)-3-hydroxyacyl]-alpha-D-glucosamine + holo-[ACP] + H(+) [RHEA:53836]

Pathway: LPS lipid A biosynthesis (bacterial outer membrane biogenesis) in Botrimarina colliarenosi.
